# Chromatin organisation > post-translational histone modification > histone phosphorylation > protein kinase (AURORA)

Organism: Eucalyptus grandis
Source: MapMan bin assignment (PLAZA 5.0)

Genes assigned to this bin (3):
- LOC104430554 (serine/threonine-protein kinase Aurora-3)
- LOC104437808 (serine/threonine-protein kinase Aurora-1)
- Eucgr.L02336

Identifier: 12.3.5.1
Parent bin: Chromatin organisation > post-translational histone modification > histone phosphorylation
